Organism: Roseivirga echinicomitans. Proteins placed by automatic annotation (unreviewed entries).

Sub-pathway: 7,8-diaminononanoate from 8-amino-7-oxononanoate (SAM route)
Step 1 of 1: adenosylmethionine--8-amino-7-oxononanoate transaminase (EC 2.6.1.62). Genes: bioA (AWN68_04640, A0A150XJN3)
  (8S)-8-amino-7-oxononanoate + S-adenosyl-L-methionine = S-adenosyl-4-methylsulfanyl-2-oxobutanoate + (7R,8S)-7,8-diammoniononanoate [RHEA:16861]

Sub-pathway: biotin from 7,8-diaminononanoate
Step 1 of 2: dethiobiotin synthase (EC 6.3.3.3). Genes: bioD (AWN68_04635, A0A150XJK7)
  (7R,8S)-7,8-diammoniononanoate + CO2 + ATP = (4R,5S)-dethiobiotin + ADP + phosphate + 3 H(+) [RHEA:15805]
Step 2 of 2: biotin synthase (EC 2.8.1.6). Genes: bioB (AWN68_03540, A0A150XJ00)
  (4R,5S)-dethiobiotin + (sulfur carrier)-SH + 2 reduced [2Fe-2S]-[ferredoxin] + 2 S-adenosyl-L-methionine = (sulfur carrier)-H + biotin + 2 5'-deoxyadenosine + 2 L-methionine + 2 oxidized [2Fe-2S]-[ferredoxin] [RHEA:22060]

Pathway: biotin biosynthesis (cofactor biosynthesis) in Roseivirga echinicomitans.
